A KEGG organism pathway
Organism: Luteibacter flocculans (Prokaryotes > Bacteria > other Gammaproteobacteria > Luteibacter)
The steps and any description are KEGG's general ones. This genome's genes are matched to them by orthology.

Reaction sequence 1:
1. Pyruvate => (S)-2-Acetolactate. (S)-2-Acetolactate + CO2 <=> 2 Pyruvate (R00226, EC 2.2.1.6). Catalysed by acetolactate synthase I/II/III large subunit: ilvB (IM816_01135); acetolactate synthase I/III small subunit: ilvN (IM816_01130).
2. (S)-2-Acetolactate <=> 3-Hydroxy-3-methyl-2-oxobutanoic acid (R05071, EC 1.1.1.86). Catalysed by ketol-acid reductoisomerase: ilvC (IM816_01140).
3. 3-Hydroxy-3-methyl-2-oxobutanoic acid <=> (R)-2,3-Dihydroxy-3-methylbutanoate. (R)-2,3-Dihydroxy-3-methylbutanoate + NADP+ <=> 3-Hydroxy-3-methyl-2-oxobutanoic acid + NADPH + H+ (R04440, EC 1.1.1.86). Catalysed by ketol-acid reductoisomerase: ilvC.
* Alternative to steps 2-3: (S)-2-Acetolactate => (R)-2,3-Dihydroxy-3-methylbutanoate. (R)-2,3-Dihydroxy-3-methylbutanoate + NADP+ <=> (S)-2-Acetolactate + NADPH + H+ (R04439, EC 1.1.1.86). Catalysed by ketol-acid reductoisomerase: ilvC.
4. (R)-2,3-Dihydroxy-3-methylbutanoate => 3-Methyl-2-oxobutanoic acid. (R)-2,3-Dihydroxy-3-methylbutanoate <=> 3-Methyl-2-oxobutanoic acid + H2O (R04441, EC 4.2.1.9). Catalysed by dihydroxy-acid dehydratase: ilvD (IM816_01145).
5. 3-Methyl-2-oxobutanoic acid => L-Valine. L-Valine + 2-Oxoglutarate <=> 3-Methyl-2-oxobutanoic acid + L-Glutamate (R01214, EC 2.6.1.42). Catalysed by branched-chain amino acid aminotransferase: IM816_01165, IM816_15645.
6. New starting compound: 2-Oxobutanoate => (S)-2-Aceto-2-hydroxybutanoate. Pyruvate + 2-Oxobutanoate <=> (S)-2-Aceto-2-hydroxybutanoate + CO2 (R08648, EC 2.2.1.6). Catalysed by acetolactate synthase I/II/III large subunit: ilvB; acetolactate synthase I/III small subunit: ilvN.
7. (S)-2-Aceto-2-hydroxybutanoate <=> (R)-3-Hydroxy-3-methyl-2-oxopentanoate (R05069, EC 1.1.1.86). Catalysed by ketol-acid reductoisomerase: ilvC.
8. (R)-3-Hydroxy-3-methyl-2-oxopentanoate <=> (R)-2,3-Dihydroxy-3-methylpentanoate. (R)-2,3-Dihydroxy-3-methylpentanoate + NADP+ <=> (R)-3-Hydroxy-3-methyl-2-oxopentanoate + NADPH + H+ (R05068, EC 1.1.1.86). Catalysed by ketol-acid reductoisomerase: ilvC.
9. (R)-2,3-Dihydroxy-3-methylpentanoate => (S)-3-Methyl-2-oxopentanoic acid. (R)-2,3-Dihydroxy-3-methylpentanoate <=> (S)-3-Methyl-2-oxopentanoic acid + H2O (R05070, EC 4.2.1.9). Catalysed by dihydroxy-acid dehydratase: ilvD.
10. (S)-3-Methyl-2-oxopentanoic acid => L-Isoleucine. L-Isoleucine + 2-Oxoglutarate <=> (S)-3-Methyl-2-oxopentanoic acid + L-Glutamate (R02199, EC 2.6.1.42). Catalysed by branched-chain amino acid aminotransferase: IM816_01165, IM816_15645.

Reaction sequence 2:
1. 3-Methyl-2-oxobutanoic acid + Acetyl-CoA => alpha-Isopropylmalate. alpha-Isopropylmalate + CoA <=> Acetyl-CoA + 3-Methyl-2-oxobutanoic acid + H2O (R01213, EC 2.3.3.13). Catalysed by 2-isopropylmalate synthase: IM816_01170.
2. alpha-Isopropylmalate <=> (2R,3S)-3-Isopropylmalate. alpha-Isopropylmalate <=> 2-Isopropylmaleate + H2O (R03968, EC 4.2.1.33). Catalysed by 3-isopropylmalate/(R)-2-methylmalate dehydratase large subunit: leuC (IM816_01160); 3-isopropylmalate/(R)-2-methylmalate dehydratase small subunit: leuD (IM816_01155). Then: (2R,3S)-3-Isopropylmalate <=> 2-Isopropylmaleate + H2O (R04001, EC 4.2.1.33). Catalysed by 3-isopropylmalate/(R)-2-methylmalate dehydratase large subunit: leuC; 3-isopropylmalate/(R)-2-methylmalate dehydratase small subunit: leuD.
3. (2R,3S)-3-Isopropylmalate => 4-Methyl-2-oxopentanoate. (2R,3S)-3-Isopropylmalate + NAD+ <=> (2S)-2-Isopropyl-3-oxosuccinate + NADH + H+ (R04426, EC 1.1.1.85). Catalysed by 3-isopropylmalate dehydrogenase: leuB (IM816_01150). Then: 4-Methyl-2-oxopentanoate + CO2 <=> (2S)-2-Isopropyl-3-oxosuccinate (R01652). Non-enzymatic.

Reaction sequence 3 (genes listed for only part of it):
1. Pyruvate => (R)-2-Methylmalate. Reaction R07399. No gene is listed for this step.
2. (R)-2-Methylmalate => 2-Methylmaleate. (R)-2-Methylmalate <=> 2-Methylmaleate + H2O (R03896, EC 4.2.1.35). Catalysed by 3-isopropylmalate/(R)-2-methylmalate dehydratase large subunit: leuC; 3-isopropylmalate/(R)-2-methylmalate dehydratase small subunit: leuD.
3. 2-Methylmaleate => D-erythro-3-Methylmalate. 2-Methylmaleate + H2O <=> D-erythro-3-Methylmalate (R03898, EC 4.2.1.35). Catalysed by 3-isopropylmalate/(R)-2-methylmalate dehydratase large subunit: leuC; 3-isopropylmalate/(R)-2-methylmalate dehydratase small subunit: leuD.
4. D-erythro-3-Methylmalate => 2-Oxobutanoate. 2-Oxobutanoate + CO2 + NADH + H+ <=> D-erythro-3-Methylmalate + NAD+ (R00994, EC 1.1.1.85). Catalysed by 3-isopropylmalate dehydrogenase: leuB.

Further reactions:
* L-Threonine => 2-Oxobutanoate. L-Threonine <=> 2-Oxobutanoate + Ammonia (R00996, EC 4.3.1.19). Catalysed by threonine dehydratase: IM816_01055.
* 3-Methyl-2-oxobutanoic acid <=> L-Valine. L-Valine + Pyruvate <=> 3-Methyl-2-oxobutanoic acid + L-Alanine (R01215, EC 2.6.1.66). Catalysed by alanine-synthesizing transaminase: IM816_01580.
* 3-Methyl-2-oxobutanoic acid => L-Valine. L-Valine + H2O + NAD+ <=> 3-Methyl-2-oxobutanoic acid + Ammonia + NADH + H+ (R01434, EC 1.4.1.9). Catalysed by leucine dehydrogenase: IM816_12335.
* (S)-3-Methyl-2-oxopentanoic acid => L-Isoleucine. L-Isoleucine + NAD+ + H2O <=> (S)-3-Methyl-2-oxopentanoic acid + Ammonia + NADH + H+ (R02196, EC 1.4.1.9). Catalysed by leucine dehydrogenase: IM816_12335.
* L-Leucine <=> 4-Methyl-2-oxopentanoate. L-Leucine + H2O + NAD+ <=> 4-Methyl-2-oxopentanoate + Ammonia + NADH + H+ (R01088, EC 1.4.1.9). Catalysed by leucine dehydrogenase: IM816_12335.
* L-Leucine <=> 4-Methyl-2-oxopentanoate. L-Leucine + 2-Oxoglutarate <=> 4-Methyl-2-oxopentanoate + L-Glutamate (R01090, EC 2.6.1.42). Catalysed by branched-chain amino acid aminotransferase: IM816_01165, IM816_15645.

Name of this pathway: Valine, leucine and isoleucine biosynthesis - Luteibacter flocculans
KEGG pathway lfl00290
Class: Metabolism > Amino acid metabolism

Modules complete in this genome:
* Valine/isoleucine biosynthesis, pyruvate => valine / 2-oxobutanoate => isoleucine (M00019)
* Isoleucine biosynthesis, threonine => 2-oxobutanoate => isoleucine (M00570)
* Leucine biosynthesis, 2-oxoisovalerate => 2-oxoisocaproate (M00432)
